L-histidine biosynthesis in Mycobacterium europaeum

Class: Amino-acid biosynthesis. Proteins placed by automatic annotation (unreviewed entries).

Sub-pathway: L-histidine from 5-phospho-alpha-D-ribose 1-diphosphate
Step 1 of 9: ATP phosphoribosyltransferase (EC 2.4.2.17). Genes: hisG (BN000_03709, A0A0U1DJU7)
  1-(5-phospho-beta-D-ribosyl)-ATP + diphosphate = 5-phospho-alpha-D-ribose 1-diphosphate + ATP [RHEA:18473]
Step 2 of 9: phosphoribosyl-ATP diphosphatase (EC 3.6.1.31). Genes: hisE (BN000_03710, A0A0U1DLJ1)
  1-(5-phospho-beta-D-ribosyl)-ATP + H2O = 1-(5-phospho-beta-D-ribosyl)-5'-AMP + diphosphate + H(+) [RHEA:22828]
Step 3 of 9: phosphoribosyl-AMP cyclohydrolase (EC 3.5.4.19); phosphoribosyl-ATP diphosphatase (EC 3.6.1.31). Genes: hisI (BN000_03087, A0A0U1DEY6)
  1-(5-phospho-beta-D-ribosyl)-5'-AMP + H2O = 1-(5-phospho-beta-D-ribosyl)-5-[(5-phospho-beta-D-ribosylamino)methylideneamino]imidazole-4-carboxamide [RHEA:20049]
  1-(5-phospho-beta-D-ribosyl)-ATP + H2O = 1-(5-phospho-beta-D-ribosyl)-5'-AMP + diphosphate + H(+) [RHEA:22828]
Step 4 of 9: 1-(5-phosphoribosyl)-5-[(5-phosphoribosylamino)methylideneamino]imidazole-4-carboxamide isomerase (EC 5.3.1.16); phosphoribosylanthranilate isomerase (EC 5.3.1.24). Genes: hisA (BN000_03084, A0A0U1DGJ5)
  1-(5-phospho-beta-D-ribosyl)-5-[(5-phospho-beta-D-ribosylamino)methylideneamino]imidazole-4-carboxamide = 5-[(5-phospho-1-deoxy-D-ribulos-1-ylimino)methylamino]-1-(5-phospho-beta-D-ribosyl)imidazole-4-carboxamide [RHEA:15469]
  N-(5-phospho-beta-D-ribosyl)anthranilate = 1-(2-carboxyphenylamino)-1-deoxy-D-ribulose 5-phosphate [RHEA:21540]
Step 5 of 9: imidazole glycerol-phosphate synthase (EC 4.3.2.10). Genes: hisF (BN000_03086, A0A0U1DEX0)
  5-[(5-phospho-1-deoxy-D-ribulos-1-ylimino)methylamino]-1-(5-phospho-beta-D-ribosyl)imidazole-4-carboxamide + L-glutamine = D-erythro-1-(imidazol-4-yl)glycerol 3-phosphate + 5-amino-1-(5-phospho-beta-D-ribosyl)imidazole-4-carboxamide + L-glutamate + H(+) [RHEA:24793]
Step 5 of 9: imidazole glycerol-phosphate synthase (EC 4.3.2.10); glutaminase (EC 3.5.1.2). Genes: hisH (BN000_03083, A0A0U1DH38)
  5-[(5-phospho-1-deoxy-D-ribulos-1-ylimino)methylamino]-1-(5-phospho-beta-D-ribosyl)imidazole-4-carboxamide + L-glutamine = D-erythro-1-(imidazol-4-yl)glycerol 3-phosphate + 5-amino-1-(5-phospho-beta-D-ribosyl)imidazole-4-carboxamide + L-glutamate + H(+) [RHEA:24793]
  L-glutamine + H2O = L-glutamate + NH4(+) [RHEA:15889]
Step 6 of 9: imidazoleglycerol-phosphate dehydratase (EC 4.2.1.19). Genes: hisB (BN000_03082, A0A0U1DEX8)
  D-erythro-1-(imidazol-4-yl)glycerol 3-phosphate = 3-(imidazol-4-yl)-2-oxopropyl phosphate + H2O [RHEA:11040]
Step 7 of 9: histidinol-phosphate transaminase (EC 2.6.1.9). Genes: hisC1 (BN000_03081, A0A0U1DEW0)
  L-histidinol phosphate + 2-oxoglutarate = 3-(imidazol-4-yl)-2-oxopropyl phosphate + L-glutamate [RHEA:23744]
Step 9 of 9: histidinol dehydrogenase (EC 1.1.1.23). Genes: hisD (BN000_03080, A0A0U1DHX7)
  L-histidinol + 2 NAD(+) + H2O = L-histidine + 2 NADH + 3 H(+) [RHEA:20641]
